Polypeptide chain elongation in Paenibacillus lycopersici

Class: Protein biosynthesis. Proteins placed by automatic annotation (unreviewed entries).

Other members. Genes: efp (GXP70_11115, A0A6C0FTD7)
